Tricarboxylic acid cycle in Algibacter marinivivus

Class: Carbohydrate metabolism. Proteins placed by automatic annotation (unreviewed entries).

Sub-pathway: (S)-malate from fumarate
Step 1 of 1: fumarate hydratase (EC 4.2.1.2). Genes: fumC (DIS18_09365, A0A2U2X3T7)
  (S)-malate = fumarate + H2O [RHEA:12460]

Sub-pathway: isocitrate from oxaloacetate
Step 1 of 2: citrate synthase (unknown stereospecificity) (EC 2.3.3.16); citrate (Si)-synthase (EC 2.3.3.1). Genes: gltA (DIS18_02120, A0A2U2X6H7)
  oxaloacetate + acetyl-CoA + H2O = citrate + CoA + H(+) [RHEA:16845]
Step 2 of 2: aconitate hydratase (EC 4.2.1.3). Genes: DIS18_14470 (A0A2U2X122)
  citrate = D-threo-isocitrate [RHEA:10336]

Sub-pathway: succinate from succinyl-CoA (ligase route)
Step 1 of 1: succinate--CoA ligase (ADP-forming) (EC 6.2.1.5); succinate--CoA ligase (GDP-forming) (EC 6.2.1.4). Genes: sucD (DIS18_08890, A0A2U2X3L9), sucC (DIS18_00275, A0A2U2X5F5)
  succinate + ATP + CoA = succinyl-CoA + ADP + phosphate [RHEA:17661]
  GTP + succinate + CoA = succinyl-CoA + GDP + phosphate [RHEA:22120]
